Organism: Zea mays HP301
Source: MaizeGDB_E2P2_HP301 E2P2 pathway table (computationally predicted pathway/genome database)

Reactions in order:
1. DIMBOA-β-D-glucoside + H2O => H+ + DIMBOA + β-D-glucopyranose (EC 3.2.1)
   enzyme: enzyme, encoded by Zm00027ab135290, Zm00027ab135310, Zm00027ab417360, Zm00027ab417400, Zm00027ab417780, Zm00027ab425240

Genes (6): Zm00027ab135290, Zm00027ab135310, Zm00027ab417360, Zm00027ab417400, Zm00027ab417780, Zm00027ab425240

Pathway name: DIMBOA-glucoside activation

Identifier: PWY-4441
Pathway class: Metabolite Activation
Evidence in the reference record: computational

Summary (from the reference record of this pathway):
Cyclic hydroxamic acids and particularly their aglycone forms have been reported to be involved in the defense of plants against a wide range of pathogens and insects. The aglycone forms are autotoxic and are generally found stored in plants in their 2-O-β-D-glucoside form. The toxic aglycone is enzymatically released by the action of β-glucosidases (the origin of which can be from the compromised plant or the pathogen itself).
